Pathway: O-Antigen repeat unit biosynthesis - Candidatus Nitrospira inopinata
KEGG pathway nio00542
Organism: Candidatus Nitrospira inopinata (Prokaryotes > Bacteria > Nitrospirota > Nitrospira)
Genes are placed on KEGG's reference pathway by orthology. The organism may not use every step.
Class: Metabolism > Glycan biosynthesis and metabolism

Genes
NITINOP_0411: putative Undecaprenyl-phosphate alpha-N-acetylglucosaminyl 1-phosphate transferase (Modular protein) [K02851; EC 2.7.8.33, 2.7.8.35]
